# Protein biosynthesis > aminoacyl-tRNA synthetase activities > methionine-tRNA ligase

Organism: Vaccinium macrocarpon
Source: MapMan bin assignment (PLAZA 5.0)

Genes assigned to this bin (3):
- vmacro02776
- vmacro06895
- vmacro11026

Identifier: 17.2.14
Parent bin: Protein biosynthesis > aminoacyl-tRNA synthetase activities
